Protein translocation > endoplasmic reticulum > co-translational insertion system > SRP (signal recognition particle) complex > component SRP9
Triticum turgidum, MapMan bin assignment (PLAZA 5.0)

Identifier: 23.3.1.1.3
Parent bin: Protein translocation > endoplasmic reticulum > co-translational insertion system > SRP (signal recognition particle) complex

Genes assigned to this bin (2):
- TRITD7Av1G070280
- TRITD7Bv1G046280
